Organism: Mesorhizobium atlanticum. Proteins placed by automatic annotation (unreviewed entries).

Other members. Genes: DPM35_16675 (A0A330GS49)

Pathway: urate degradation (purine metabolism) in Mesorhizobium atlanticum.
